Valine, leucine and isoleucine biosynthesis - Alnus glutinosa (common alder)
KEGG pathway aglu00290
Organism: Alnus glutinosa (common alder) (Eukaryotes > Plants > Eudicots > Birch family)
The steps and any description are KEGG's general ones. This genome's genes are matched to them by orthology.
Class: Metabolism > Amino acid metabolism

Valine/isoleucine biosynthesis, pyruvate => valine / 2-oxobutanoate => isoleucine (module M00019, complete in this genome):
(1) Pyruvate => (S)-2-Acetolactate. (S)-2-Acetolactate + CO2 <=> 2 Pyruvate (R00226, EC 2.2.1.6). Catalysed by acetolactate synthase I/II/III large subunit: 133874975; acetolactate synthase I/III small subunit: 133851721, 133875775.
(2) (S)-2-Acetolactate <=> 3-Hydroxy-3-methyl-2-oxobutanoic acid (R05071, EC 1.1.1.86). Catalysed by ketol-acid reductoisomerase: 133861153.
(3) 3-Hydroxy-3-methyl-2-oxobutanoic acid <=> (R)-2,3-Dihydroxy-3-methylbutanoate. (R)-2,3-Dihydroxy-3-methylbutanoate + NADP+ <=> 3-Hydroxy-3-methyl-2-oxobutanoic acid + NADPH + H+ (R04440, EC 1.1.1.86). Catalysed by ketol-acid reductoisomerase: 133861153.
Alternative to steps 2-3: (S)-2-Acetolactate => (R)-2,3-Dihydroxy-3-methylbutanoate. (R)-2,3-Dihydroxy-3-methylbutanoate + NADP+ <=> (S)-2-Acetolactate + NADPH + H+ (R04439, EC 1.1.1.86). Catalysed by ketol-acid reductoisomerase: 133861153.
(4) (R)-2,3-Dihydroxy-3-methylbutanoate => 3-Methyl-2-oxobutanoic acid. (R)-2,3-Dihydroxy-3-methylbutanoate <=> 3-Methyl-2-oxobutanoic acid + H2O (R04441, EC 4.2.1.9). Catalysed by dihydroxy-acid dehydratase: 133872617.
(5) 3-Methyl-2-oxobutanoic acid => L-Valine. L-Valine + 2-Oxoglutarate <=> 3-Methyl-2-oxobutanoic acid + L-Glutamate (R01214, EC 2.6.1.42). Catalysed by branched-chain amino acid aminotransferase: 133851297, 133865902, 133881940, 133882442.
(6) New starting compound: 2-Oxobutanoate => (S)-2-Aceto-2-hydroxybutanoate. Pyruvate + 2-Oxobutanoate <=> (S)-2-Aceto-2-hydroxybutanoate + CO2 (R08648, EC 2.2.1.6). Catalysed by acetolactate synthase I/II/III large subunit: 133874975; acetolactate synthase I/III small subunit: 133851721, 133875775.
(7) (S)-2-Aceto-2-hydroxybutanoate <=> (R)-3-Hydroxy-3-methyl-2-oxopentanoate (R05069, EC 1.1.1.86). Catalysed by ketol-acid reductoisomerase: 133861153.
(8) (R)-3-Hydroxy-3-methyl-2-oxopentanoate <=> (R)-2,3-Dihydroxy-3-methylpentanoate. (R)-2,3-Dihydroxy-3-methylpentanoate + NADP+ <=> (R)-3-Hydroxy-3-methyl-2-oxopentanoate + NADPH + H+ (R05068, EC 1.1.1.86). Catalysed by ketol-acid reductoisomerase: 133861153.
(9) (R)-2,3-Dihydroxy-3-methylpentanoate => (S)-3-Methyl-2-oxopentanoic acid. (R)-2,3-Dihydroxy-3-methylpentanoate <=> (S)-3-Methyl-2-oxopentanoic acid + H2O (R05070, EC 4.2.1.9). Catalysed by dihydroxy-acid dehydratase: 133872617.
(10) (S)-3-Methyl-2-oxopentanoic acid => L-Isoleucine. L-Isoleucine + 2-Oxoglutarate <=> (S)-3-Methyl-2-oxopentanoic acid + L-Glutamate (R02199, EC 2.6.1.42). Catalysed by branched-chain amino acid aminotransferase: 133851297, 133865902, 133881940, 133882442.

Leucine biosynthesis, 2-oxoisovalerate => 2-oxoisocaproate (module M00432, complete in this genome):
(1) 3-Methyl-2-oxobutanoic acid + Acetyl-CoA => alpha-Isopropylmalate. alpha-Isopropylmalate + CoA <=> Acetyl-CoA + 3-Methyl-2-oxobutanoic acid + H2O (R01213, EC 2.3.3.13). Catalysed by 2-isopropylmalate synthase: 133851968.
(2) alpha-Isopropylmalate <=> (2R,3S)-3-Isopropylmalate. alpha-Isopropylmalate <=> 2-Isopropylmaleate + H2O (R03968, EC 4.2.1.33). Catalysed by 3-isopropylmalate/(R)-2-methylmalate dehydratase large subunit: 133873267, 133873273; 3-isopropylmalate/(R)-2-methylmalate dehydratase small subunit: 133866423. Then: (2R,3S)-3-Isopropylmalate <=> 2-Isopropylmaleate + H2O (R04001, EC 4.2.1.33). Catalysed by 3-isopropylmalate/(R)-2-methylmalate dehydratase large subunit: 133873267, 133873273; 3-isopropylmalate/(R)-2-methylmalate dehydratase small subunit: 133866423.
(3) (2R,3S)-3-Isopropylmalate => 4-Methyl-2-oxopentanoate. (2R,3S)-3-Isopropylmalate + NAD+ <=> (2S)-2-Isopropyl-3-oxosuccinate + NADH + H+ (R04426, EC 1.1.1.85). Catalysed by 3-isopropylmalate dehydrogenase: 133864684. Then: 4-Methyl-2-oxopentanoate + CO2 <=> (2S)-2-Isopropyl-3-oxosuccinate (R01652). Non-enzymatic.

Isoleucine biosynthesis, pyruvate => 2-oxobutanoate (module M00535, partly present):
(1) Pyruvate => (R)-2-Methylmalate. Reaction R07399. No gene is listed for this step.
(2) (R)-2-Methylmalate => 2-Methylmaleate. (R)-2-Methylmalate <=> 2-Methylmaleate + H2O (R03896, EC 4.2.1.35). Catalysed by 3-isopropylmalate/(R)-2-methylmalate dehydratase large subunit: 133873267, 133873273; 3-isopropylmalate/(R)-2-methylmalate dehydratase small subunit: 133866423.
(3) 2-Methylmaleate => D-erythro-3-Methylmalate. 2-Methylmaleate + H2O <=> D-erythro-3-Methylmalate (R03898, EC 4.2.1.35). Catalysed by 3-isopropylmalate/(R)-2-methylmalate dehydratase large subunit: 133873267, 133873273; 3-isopropylmalate/(R)-2-methylmalate dehydratase small subunit: 133866423.
(4) D-erythro-3-Methylmalate => 2-Oxobutanoate. 2-Oxobutanoate + CO2 + NADH + H+ <=> D-erythro-3-Methylmalate + NAD+ (R00994, EC 1.1.1.85). Catalysed by 3-isopropylmalate dehydrogenase: 133864684.

Further reactions:
L-Threonine => 2-Oxobutanoate. L-Threonine <=> 2-Oxobutanoate + Ammonia (R00996, EC 4.3.1.19). Catalysed by threonine dehydratase: 133872876, 133878145.
L-Leucine <=> 4-Methyl-2-oxopentanoate. L-Leucine + 2-Oxoglutarate <=> 4-Methyl-2-oxopentanoate + L-Glutamate (R01090, EC 2.6.1.42). Catalysed by branched-chain amino acid aminotransferase: 133851297, 133865902, 133881940, 133882442.

Modules complete in this genome:
Valine/isoleucine biosynthesis, pyruvate => valine / 2-oxobutanoate => isoleucine (M00019)
Isoleucine biosynthesis, threonine => 2-oxobutanoate => isoleucine (M00570)
Leucine biosynthesis, 2-oxoisovalerate => 2-oxoisocaproate (M00432)
